Polypeptide chain elongation in Aspergillus awamori

Class: Protein biosynthesis. Proteins placed by automatic annotation (unreviewed entries).

Member. Genes: AAWM_00220 (A0A401KDN2)
  ATP + H2O = ADP + phosphate + H(+) [RHEA:13065]
Other members. Genes: MEF1 (AAWM_06726, A0A401KX42)
